Proline biosynthesis in Bacillus thuringiensis serovar kurstaki HD73

Genome GCF_000338755.1 (Bacilli); 4 of 4 orthologous groups present.

- ProB, Glutamate 5-kinase (COG0263; EC 2.7.2.11): HD73_RS15080 (WP_000744736.1, 367 aa)
  L-glutamate + ATP = L-glutamyl 5-phosphate + ADP
- ProA, Gamma-glutamyl phosphate reductase (COG0014; EC 1.2.1.41): HD73_RS15085 (WP_001006620.1, 415 aa)
  L-glutamate 5-semialdehyde + phosphate + NADP(+) = L-glutamyl 5-phosphate + NADPH + H(+)
- ProC, Pyrroline-5-carboxylate reductase (COG0345; EC 1.5.1.2): HD73_RS01020 (WP_000956278.1, 267 aa), HD73_RS15075 (WP_000360729.1, 272 aa), HD73_RS22075 (WP_000027252.1, 279 aa), HD73_RS23075 (WP_001020560.1, 275 aa)
  (1) L-proline + NAD(+) = (S)-1-pyrroline-5-carboxylate + NADH + 2 H(+). (2) L-proline + NADP(+) = (S)-1-pyrroline-5-carboxylate + NADPH + 2 H(+)
- OCDMu, Ornithine cyclodeaminase (COG2423; EC 4.3.1.12): HD73_RS05530 (WP_000960330.1, 325 aa)
  L-ornithine = L-proline + NH4(+)
